Organism: Legionella brunensis. Proteins placed by automatic annotation (unreviewed entries).

Sub-pathway: pyridoxal 5'-phosphate from pyridoxine 5'-phosphate
Step 1 of 1: pyridoxal 5'-phosphate synthase (EC 1.4.3.5). Genes: pdxH (Lbru_2921, A0A0W0S0G6)
  pyridoxine 5'-phosphate + O2 = pyridoxal 5'-phosphate + H2O2 [RHEA:15149]
  pyridoxamine 5'-phosphate + O2 + H2O = pyridoxal 5'-phosphate + H2O2 + NH4(+) [RHEA:15817]

Pathway: pyridoxal 5'-phosphate salvage (cofactor metabolism) in Legionella brunensis.
